A KEGG organism pathway
Organism: Gordonia otitidis (Prokaryotes > Bacteria > Actinomycetota > Gordonia)
Projected from a reference pathway through KEGG orthologs, so not all of it need apply to this organism.

Reaction sequence 1
(1) L-Ornithine <=> L-Glutamate 5-semialdehyde. L-Ornithine + 2-Oxoglutarate <=> L-Glutamate 5-semialdehyde + L-Glutamate (R00667, EC 2.6.1.13). Catalysed by ornithine--oxo-acid transaminase: rocD (LK459_02470).
(2) L-Glutamate 5-semialdehyde <=> (S)-1-Pyrroline-5-carboxylate. L-Glutamate 5-semialdehyde <=> (S)-1-Pyrroline-5-carboxylate + H2O (R03314). Non-enzymatic.
(3) (S)-1-Pyrroline-5-carboxylate <=> L-Proline. L-Proline + NAD+ <=> (S)-1-Pyrroline-5-carboxylate + NADH + H+ (R01248, EC 1.5.1.2). Catalysed by pyrroline-5-carboxylate reductase: proC (LK459_14175). Alternatively: L-Proline + NADP+ <=> (S)-1-Pyrroline-5-carboxylate + NADPH + H+ (R01251, EC 1.5.1.2). Catalysed by pyrroline-5-carboxylate reductase: proC.
(4) L-Proline => (S)-1-Pyrroline-5-carboxylate. L-Proline + Quinone <=> (S)-1-Pyrroline-5-carboxylate + Hydroquinone (R01253, EC 1.5.5.2). Catalysed by proline dehydrogenase: LK459_04060.

Reaction sequence 2
(1) L-Glutamate => L-Glutamyl 5-phosphate. ATP + L-Glutamate <=> ADP + L-Glutamyl 5-phosphate (R00239, EC 2.7.2.11). Catalysed by glutamate 5-kinase: proB (LK459_00420).
(2) L-Glutamyl 5-phosphate => L-Glutamate 5-semialdehyde. L-Glutamate 5-semialdehyde + Orthophosphate + NADP+ <=> L-Glutamyl 5-phosphate + NADPH + H+ (R03313, EC 1.2.1.41). Catalysed by glutamate-5-semialdehyde dehydrogenase: LK459_18420.
(3) L-Glutamate 5-semialdehyde <=> (S)-1-Pyrroline-5-carboxylate. L-Glutamate 5-semialdehyde <=> (S)-1-Pyrroline-5-carboxylate + H2O (R03314). Non-enzymatic.
(4) (S)-1-Pyrroline-5-carboxylate <=> L-Proline. Reaction R01251 (proC), as in step 3 of reaction sequence 1.

Further reactions
S-Adenosylmethioninamine + Putrescine => Spermidine. S-Adenosylmethioninamine + Putrescine <=> 5'-Methylthioadenosine + Spermidine (R01920, EC 2.5.1.16). Catalysed by spermidine synthase: LK459_06090.
N4-Acetylaminobutanal => 4-Acetamidobutanoate. N4-Acetylaminobutanal + NAD+ + H2O <=> 4-Acetamidobutanoate + NADH + H+ (R05050, EC 1.2.1.3). Catalysed by aldehyde dehydrogenase (NAD+): LK459_02720, LK459_13955, LK459_15330.
gamma-Glutamyl-gamma-aminobutyraldehyde => 4-(L-gamma-Glutamylamino)butanoate. gamma-Glutamyl-gamma-aminobutyraldehyde + NAD+ + H2O <=> 4-(L-gamma-Glutamylamino)butanoate + NADH + H+ (R07417, EC 1.2.1.99). Catalysed by 4-(gamma-glutamylamino)butanal dehydrogenase: LK459_16670.
gamma-Glutamyl-gamma-aminobutyraldehyde => 4-(L-gamma-Glutamylamino)butanoate. gamma-Glutamyl-gamma-aminobutyraldehyde + NADP+ + H2O <=> 4-(L-gamma-Glutamylamino)butanoate + NADPH + H+ (R07418, EC 1.2.1.99). Catalysed by 4-(gamma-glutamylamino)butanal dehydrogenase: LK459_16670.
L-Glutamate 5-semialdehyde => L-Glutamate. L-Glutamate 5-semialdehyde + NADP+ + H2O <=> L-Glutamate + NADPH + H+ (R13148, EC 1.2.1.88). Catalysed by 1-pyrroline-5-carboxylate dehydrogenase: pruA (LK459_04055).
4-Guanidinobutanamide => 4-Guanidinobutanoate. 4-Guanidinobutanamide + H2O <=> 4-Guanidinobutanoate + Ammonia (R03180, EC 3.5.1.4). Catalysed by amidase: LK459_06135, LK459_15895, LK459_18615, LK459_19865, LK459_22950.
Agmatine => N-Carbamoylputrescine. Agmatine + H2O <=> N-Carbamoylputrescine + Ammonia (R01416, EC 3.5.3.12). Catalysed by agmatine deiminase: LK459_19870.
4-Aminobutyraldehyde => 4-Aminobutanoate. 4-Aminobutyraldehyde + NADP+ + H2O <=> 4-Aminobutanoate + NADPH + H+ (R01986, EC 1.2.1.3). Catalysed by aldehyde dehydrogenase (NAD+): LK459_02720, LK459_13955, LK459_15330.
4-Aminobutyraldehyde => 4-Aminobutanoate. 4-Aminobutyraldehyde + NAD+ + H2O <=> 4-Aminobutanoate + NADH + H+ (R02549, EC 1.2.1.3). Catalysed by aldehyde dehydrogenase (NAD+): LK459_02720, LK459_13955, LK459_15330.
Putrescine => 4-Aminobutyraldehyde. Putrescine + Pyruvate <=> 4-Aminobutyraldehyde + L-Alanine (R08714, EC 2.6.1.113). Catalysed by putrescine---pyruvate transaminase: LK459_22760.
Creatinine => N-Methylhydantoin. Creatinine + H2O <=> N-Methylhydantoin + Ammonia (R02922, EC 3.5.4.21). Catalysed by cytosine/creatinine deaminase: LK459_17440.
N-Methylhydantoin <=> N-Carbamoylsarcosine. ATP + N-Methylhydantoin + 2 H2O <=> ADP + Orthophosphate + N-Carbamoylsarcosine (R03187, EC 3.5.2.14). Catalysed by N-methylhydantoinase A: LK459_12610; N-methylhydantoinase B: LK459_12615.
L-Glutamate 5-semialdehyde => L-Glutamate. L-Glutamate 5-semialdehyde + NAD+ + H2O <=> L-Glutamate + NADH + H+ (R00245, EC 1.2.1.88). Catalysed by 1-pyrroline-5-carboxylate dehydrogenase: pruA.
(S)-1-Pyrroline-5-carboxylate => L-Glutamate. (S)-1-Pyrroline-5-carboxylate + NAD+ + 2 H2O <=> L-Glutamate + NADH + H+ (R00707, EC 1.2.1.88). Catalysed by 1-pyrroline-5-carboxylate dehydrogenase: pruA.
L-1-Pyrroline-3-hydroxy-5-carboxylate => Hydroxyproline. Hydroxyproline + NAD+ <=> L-1-Pyrroline-3-hydroxy-5-carboxylate + NADH + H+ (R03291, EC 1.5.1.2). Catalysed by pyrroline-5-carboxylate reductase: proC.
L-1-Pyrroline-3-hydroxy-5-carboxylate => Hydroxyproline. Hydroxyproline + NADP+ <=> L-1-Pyrroline-3-hydroxy-5-carboxylate + NADPH + H+ (R03293, EC 1.5.1.2). Catalysed by pyrroline-5-carboxylate reductase: proC.
L-4-Hydroxyglutamate semialdehyde => L-erythro-4-Hydroxyglutamate. L-erythro-4-Hydroxyglutamate + NADH + H+ <=> L-4-Hydroxyglutamate semialdehyde + NAD+ + H2O (R05051, EC 1.2.1.88). Catalysed by 1-pyrroline-5-carboxylate dehydrogenase: pruA.
L-1-Pyrroline-3-hydroxy-5-carboxylate => L-erythro-4-Hydroxyglutamate. L-1-Pyrroline-3-hydroxy-5-carboxylate + NAD+ + 2 H2O <=> L-erythro-4-Hydroxyglutamate + NADH + H+ (R04444, EC 1.2.1.88). Catalysed by 1-pyrroline-5-carboxylate dehydrogenase: pruA.
L-1-Pyrroline-3-hydroxy-5-carboxylate => L-erythro-4-Hydroxyglutamate. L-1-Pyrroline-3-hydroxy-5-carboxylate + NADP+ + 2 H2O <=> L-erythro-4-Hydroxyglutamate + NADPH + H+ (R04445, EC 1.2.1.88). Catalysed by 1-pyrroline-5-carboxylate dehydrogenase: pruA.
Peptide => L-Proline. Peptide + H2O <=> L-Proline + Peptide (R00135, EC 3.4.11.5). Catalysed by proline iminopeptidase: pip (LK459_19040).

Other genes on the map
speB (LK459_10230): agmatinase [K25365; EC 3.5.3.7, 3.5.3.10]

Compounds on the reference map, across all species
Peptide; S-Adenosyl-L-methionine; Pyruvate; L-Glutamate; Glyoxylate; L-Arginine; L-Ornithine; Urea; Putrescine; L-Proline; Agmatine; Sarcosine; p-Coumaroyl-CoA; Creatine; Spermidine; 4-Aminobutanoate; Feruloyl-CoA; 5-Aminopentanoate; N-Carbamoylputrescine; L-Aspartate 4-semialdehyde; Nitric oxide; 4-Aminobutyraldehyde; Guanidinoacetate; Spermine; D-Proline; Creatinine; Homocarnosine; 1,3-Diaminopropane; 4-Guanidinobutanoate; N-Carbamoylsarcosine; 5-Amino-2-oxopentanoic acid; S-Adenosylmethioninamine; Hydroxyproline; L-Glutamate 5-semialdehyde; N-Acetyl-L-glutamate 5-semialdehyde; Nopaline; Phosphocreatine; N-Methylhydantoin; 4-Guanidinobutanal; N-Acetylputrescine; 4-Acetamidobutanoate; 4-Guanidinobutanamide; Phosphoguanidinoacetate; L-Glutamyl 5-phosphate; N2-Succinyl-L-arginine; Norspermidine; N2-Succinyl-L-ornithine; 1-Pyrroline-2-carboxylate; 5-Guanidino-2-oxopentanoate; (S)-1-Pyrroline-5-carboxylate; Octopine; L-1-Pyrroline-3-hydroxy-5-carboxylate; trans-3-Hydroxy-L-proline; N-Succinyl-L-glutamate; N-Succinyl-L-glutamate 5-semialdehyde; N(omega)-Hydroxyarginine; N4-Acetylaminobutanal; L-4-Hydroxyglutamate semialdehyde; L-Arginine phosphate; (4R)-4-Hydroxy-2-oxoglutarate; L-erythro-4-Hydroxyglutamate; Feruloylputrescine; gamma-L-Glutamylputrescine; gamma-Glutamyl-gamma-aminobutyraldehyde; 4-(L-gamma-Glutamylamino)butanoate; Carboxyspermidine; Carboxynorspermidine; p-Coumaroylputrescine; cis-3-Hydroxy-L-proline; N1-(3-Aminopropyl)agmatine; N1-[(S)-3-amino-3-carboxypropyl]agmatine

This pathway is Arginine and proline metabolism - Gordonia otitidis.
KEGG pathway goi00330
Class: Metabolism > Amino acid metabolism

Modules complete in this genome
Proline biosynthesis, glutamate => proline (M00015)
Proline degradation, proline => glutamate (M00970)
Proline metabolism (M00972)

Related pathways
Citrate cycle (TCA cycle); Arginine biosynthesis; Alanine, aspartate and glutamate metabolism; Glycine, serine and threonine metabolism; Cysteine and methionine metabolism; Lysine degradation; beta-Alanine metabolism; D-Amino acid metabolism; Glutathione metabolism; Glyoxylate and dicarboxylate metabolism; Butanoate metabolism; Pantothenate and CoA biosynthesis
